Pathway: glutathione synthase deficiency pathway
Species: Chlorocebus sabaeus
Database: Rat Genome Database Pathway Ontology annotations
Description: A condition resulting from alterations in the glutathione biosynthesis pathway.
Identifier: PW:0002019
Synonyms: pyroglutamic aciduria pathway
Parent terms: is a inborn error of amino acid metabolism pathway
Evidence codes: ISO sequence orthology

Genes annotated directly: ISO from SMPDB (11):
ANPEP CASP7 GCLC GCLM GGCT GGT6 GPX1 GSR GSS GSTO2 OPLAH
